D-ribose degradation in Ruania alkalisoli

Class: Carbohydrate metabolism. Proteins placed by automatic annotation (unreviewed entries).

Sub-pathway: D-ribose 5-phosphate from beta-D-ribopyranose
Step 2 of 2: ribokinase (EC 2.7.1.15). Genes: rbsK (IM660_02470, A0A7M1SZW8)
  D-ribose + ATP = D-ribose 5-phosphate + ADP + H(+) [RHEA:13697]
